Protein lipoylation via exogenous pathway in Hyaloscypha hepaticicola

Class: Protein modification. Proteins placed by automatic annotation (unreviewed entries).

Other members. Genes: NA56DRAFT_590134 (A0A2J6QL36)
